Organism: Plasmodium falciparum

Inferred computationally, by protein orthology, from the curated human pathway; names of forms and residue numbers follow that pathway's proteins.

Steps (the source gives no order):

Step 1: SRD5A3 reduces polyprenal to dolichal
Inputs: H+ [cytosol] + pNAL [cytoplasmic side of endoplasmic reticulum membrane] + NADPH [cytosol]
Outputs: NADP+ [cytosol] + DCHAL [cytoplasmic side of endoplasmic reticulum membrane]
Catalysed by: SRD5A3 (PF3D7_1455900) [endoplasmic reticulum membrane], polyprenal reductase activity (EC 1.3.1.94)
Where:
  pNAL = di-trans,poly-cis-polyprenal
  DCHAL = di-trans,poly-cis-dolichal
Evidence (PubMed): 22240719, 38821050, 20700148, 20637498

Step 2: DOLK phosphorylates DCHOL to DOLP
Inputs: DCHOL [cytoplasmic side of endoplasmic reticulum membrane] + CTP [cytosol]
Outputs: H+ [cytosol] + DOLP [cytoplasmic side of endoplasmic reticulum membrane] + CDP [cytosol]
Catalysed by: DOLK (PF3D7_0109850) [endoplasmic reticulum membrane], dolichol kinase activity (EC 2.7.1.108)
Where:
  DCHOL = dolichol
  DOLP = dolichyl phosphate(2-)
Evidence (PubMed): 12213788, 17273964
Leads on, in another pathway, to: Addition of N-acetyl-D-glucosamine to Dolichyl phosphate

Members (2): PF3D7_0109850, PF3D7_1455900

These steps make up the pathway: Synthesis of dolichyl-phosphate
Reactome R-PFA-446199; GO: dolichyl monophosphate biosynthetic process (GO:0043048)

Parent pathway: Synthesis of substrates in N-glycan biosythesis

Evidence (PubMed): 21384228